L-leucine biosynthesis in Alternaria alternata

Class: Amino-acid biosynthesis. Proteins placed by automatic annotation (unreviewed entries).

Sub-pathway: L-leucine from 3-methyl-2-oxobutanoate
Step 2 of 4: 3-isopropylmalate dehydratase (EC 4.2.1.33). Genes: CC77DRAFT_955795 (A0A177DY81)
  (2R,3S)-3-isopropylmalate = (2S)-2-isopropylmalate [RHEA:32287]
Step 3 of 4: 3-isopropylmalate dehydrogenase (EC 1.1.1.85). Genes: CC77DRAFT_1091958 (A0A177DVU7)
  (2R,3S)-3-isopropylmalate + NAD(+) = 4-methyl-2-oxopentanoate + CO2 + NADH [RHEA:32271]
